One subsystem of EMBL GEMs Pseudonocardia acaciae DSM 45401, a genome-scale metabolic model of Pseudonocardia acaciae DSM 45401: 18 reactions and 3 genes.
The model file names no subsystems; reactions are grouped by the subsystem or pathway that their identifiers have in BiGG, VMH, KEGG or MetaCyc, so a group may be only a fragment of its pathway.

reaction | equation | compartment | EC | gene rule | PMID
3 Hydroxyacyl ACPCoA Transacylase | (R)-3-Hydroxydodecanoyl-[acyl-carrier protein] + CoA <-> Acyl carrier protein + (R)-3-Hydroxydodecanoyl-CoA | cytosol | - | - | -
3 Hydroxyacyl ACPCoA Transacylase | (R)-3-Hydroxyhexanoyl-[acyl-carrier protein] + CoA <-> Acyl carrier protein + (R)-Hydroxyhexanoyl-CoA | cytosol | - | - | -
PHAPC60 | (R)-Hydroxyhexanoyl-CoA + Medium-chain length Polyhydroxyalkanoate growing. -> CoA + C6:0-Medium-chain length Polyhydroxyalkanoate | cytosol | - | WP_037064322.1 | -
DPHAPC60 | CoA + C6:0-Medium-chain length Polyhydroxyalkanoate -> (R)-Hydroxyhexanoyl-CoA + Medium-chain length Polyhydroxyalkanoate growing. | cytosol | - | WP_051581524.1 | -
3R  3 Hydroxyacyl CoANADP oxidoreductase | 3-Oxohexanoyl-CoA + H+ + NADPH <-> NADP+ + (R)-Hydroxyhexanoyl-CoA | cytosol | 1.1.1.36 | WP_051580957.1 | -
PHAPC100 | (R)-Hydroxydecanoyl-CoA + Medium-chain length Polyhydroxyalkanoate growing. -> CoA + C10:0-Medium-chain length Polyhydroxyalkanoate. | cytosol | - | WP_037064322.1 | -
DPHAPC100 | CoA + C10:0-Medium-chain length Polyhydroxyalkanoate. -> (R)-Hydroxydecanoyl-CoA + Medium-chain length Polyhydroxyalkanoate growing. | cytosol | - | WP_051581524.1 | -
PHAPC120 | (R)-3-Hydroxydodecanoyl-CoA + Medium-chain length Polyhydroxyalkanoate growing. -> CoA + C12:0-Medium-chain length Polyhydroxyalkanoate. | cytosol | - | WP_037064322.1 | -
DPHAPC120 | CoA + C12:0-Medium-chain length Polyhydroxyalkanoate. -> (R)-3-Hydroxydodecanoyl-CoA + Medium-chain length Polyhydroxyalkanoate growing. | cytosol | - | WP_051581524.1 | -
R  Hydroxyacyl CoANADP oxidoreductase | 3-Oxododecanoyl-CoA + H+ + NADPH <-> NADP+ + (R)-3-Hydroxydodecanoyl-CoA | cytosol | - | WP_051580957.1 | -
PHAPC121 | (R)-Hydroxydodecanoyl-5-en-CoA + Medium-chain length Polyhydroxyalkanoate growing. -> CoA + C12:1-Medium-chain length Polyhydroxyalkanoate. | cytosol | - | WP_037064322.1 | -
DPHAPC121 | CoA + C12:1-Medium-chain length Polyhydroxyalkanoate. -> (R)-Hydroxydodecanoyl-5-en-CoA + Medium-chain length Polyhydroxyalkanoate growing. | cytosol | - | WP_051581524.1 | -
PHAPC140 | (R)-3-hydroxytetradecanoyl-coa + Medium-chain length Polyhydroxyalkanoate growing. -> CoA + C14:0-Medium-chain length Polyhydroxyalkanoate. | cytosol | - | WP_037064322.1 | -
DPHAPC140 | CoA + C14:0-Medium-chain length Polyhydroxyalkanoate. -> (R)-3-hydroxytetradecanoyl-coa + Medium-chain length Polyhydroxyalkanoate growing. | cytosol | - | WP_051581524.1 | -
PHAPC141 | (R)-3-hydroxy-cis-myristol-7-eoyl-CoA + Medium-chain length Polyhydroxyalkanoate growing. -> CoA + C14:1-Medium-chain length Polyhydroxyalkanoate. | cytosol | - | WP_037064322.1 | -
DPHAPC141 | CoA + C14:1-Medium-chain length Polyhydroxyalkanoate. -> (R)-3-hydroxy-cis-myristol-7-eoyl-CoA + Medium-chain length Polyhydroxyalkanoate growing. | cytosol | - | WP_051581524.1 | -
PHAPC80 | (R)-Hydroxyoctanoyl-CoA + Medium-chain length Polyhydroxyalkanoate growing. -> CoA + C8:0-Medium-chain length Polyhydroxyalkanoate. | cytosol | - | WP_037064322.1 | -
DPHAPC80 | CoA + C8:0-Medium-chain length Polyhydroxyalkanoate. -> (R)-Hydroxyoctanoyl-CoA + Medium-chain length Polyhydroxyalkanoate growing. | cytosol | - | WP_051581524.1 | -

Subsystem: PHAs Metabolism